A KEGG organism pathway
Organism: Paenalkalicoccus suaedae (Prokaryotes > Bacteria > Bacilli > Paenalkalicoccus)
The steps and any description are KEGG's general ones. This genome's genes are matched to them by orthology.

## Reaction sequence 1
Step 1: Acetyl-[acyl-carrier protein] + Malonyl-[acyl-carrier protein] => Acetoacetyl-[acp]. Acetyl-[acyl-carrier protein] + Malonyl-[acyl-carrier protein] <=> Acetoacetyl-[acp] + CO2 + Acyl-carrier protein (R04355, EC 2.3.1.179). Catalysed by 3-oxoacyl-[acyl-carrier-protein] synthase II: fabF (FLK61_34445).
Step 2: Acetoacetyl-[acp] <=> (3R)-3-Hydroxybutanoyl-[acyl-carrier protein]. (3R)-3-Hydroxybutanoyl-[acyl-carrier protein] + NADP+ <=> Acetoacetyl-[acp] + NADPH + H+ (R04533, EC 1.1.1.100). Catalysed by 3-oxoacyl-[acyl-carrier protein] reductase: FLK61_25410, FLK61_32255, fabG (FLK61_32755), FLK61_35915.
Step 3: (3R)-3-Hydroxybutanoyl-[acyl-carrier protein] <=> But-2-enoyl-[acyl-carrier protein]. (3R)-3-Hydroxybutanoyl-[acyl-carrier protein] <=> But-2-enoyl-[acyl-carrier protein] + H2O (R04428, EC 4.2.1.59). Catalysed by 3-hydroxyacyl-[acyl-carrier-protein] dehydratase: fabZ (FLK61_39685).
Step 4: But-2-enoyl-[acyl-carrier protein] <=> Butyryl-[acp]. Butyryl-[acp] + NAD+ <=> But-2-enoyl-[acyl-carrier protein] + NADH + H+ (R04429, EC 1.3.1.9). Catalysed by enoyl-[acyl-carrier protein] reductase I: fabI (FLK61_34325); enoyl-[acyl-carrier protein] reductase / trans-2-enoyl-CoA reductase (NAD+): FLK61_40730. Alternatively: Butyryl-[acp] + NADP+ <=> But-2-enoyl-[acyl-carrier protein] + NADPH + H+ (R04430, EC 1.3.1.10, 1.3.1.104). Catalysed by enoyl-[acyl-carrier protein] reductase I: fabI; enoyl-[acyl-carrier protein] reductase III: fabL (FLK61_28145).
Step 5: Butyryl-[acp] + Malonyl-[acyl-carrier protein] => 3-Oxohexanoyl-[acp]. Butyryl-[acp] + Malonyl-[acyl-carrier protein] <=> 3-Oxohexanoyl-[acp] + CO2 + Acyl-carrier protein (R04952, EC 2.3.1.179). Catalysed by 3-oxoacyl-[acyl-carrier-protein] synthase II: fabF.
Step 6: 3-Oxohexanoyl-[acp] <=> (3R)-3-Hydroxyhexanoyl-[acyl-carrier protein]. (3R)-3-Hydroxyhexanoyl-[acyl-carrier protein] + NADP+ <=> 3-Oxohexanoyl-[acp] + NADPH + H+ (R04953, EC 1.1.1.100). Catalysed by 3-oxoacyl-[acyl-carrier protein] reductase: FLK61_25410, FLK61_32255, fabG, FLK61_35915.
Step 7: (3R)-3-Hydroxyhexanoyl-[acyl-carrier protein] <=> trans-Hex-2-enoyl-[acp]. (3R)-3-Hydroxyhexanoyl-[acyl-carrier protein] <=> trans-Hex-2-enoyl-[acp] + H2O (R04954, EC 4.2.1.59). Catalysed by 3-hydroxyacyl-[acyl-carrier-protein] dehydratase: fabZ.
Step 8: trans-Hex-2-enoyl-[acp] <=> Hexanoyl-[acp]. Hexanoyl-[acp] + NAD+ <=> trans-Hex-2-enoyl-[acp] + NADH + H+ (R04955, EC 1.3.1.9). Catalysed by enoyl-[acyl-carrier protein] reductase I: fabI; enoyl-[acyl-carrier protein] reductase / trans-2-enoyl-CoA reductase (NAD+): FLK61_40730. Alternatively: Hexanoyl-[acp] + NADP+ <=> trans-Hex-2-enoyl-[acp] + NADPH + H+ (R04956, EC 1.3.1.10, 1.3.1.104). Catalysed by enoyl-[acyl-carrier protein] reductase I: fabI; enoyl-[acyl-carrier protein] reductase III: fabL.
Step 9: Hexanoyl-[acp] + Malonyl-[acyl-carrier protein] => 3-Oxooctanoyl-[acp]. Hexanoyl-[acp] + Malonyl-[acyl-carrier protein] <=> 3-Oxooctanoyl-[acp] + CO2 + Acyl-carrier protein (R04957, EC 2.3.1.179). Catalysed by 3-oxoacyl-[acyl-carrier-protein] synthase II: fabF.
Step 10: 3-Oxooctanoyl-[acp] <=> (3R)-3-Hydroxyoctanoyl-[acyl-carrier protein]. (3R)-3-Hydroxyoctanoyl-[acyl-carrier protein] + NADP+ <=> 3-Oxooctanoyl-[acp] + NADPH + H+ (R04536, EC 1.1.1.100). Catalysed by 3-oxoacyl-[acyl-carrier protein] reductase: FLK61_25410, FLK61_32255, fabG, FLK61_35915.
Step 11: (3R)-3-Hydroxyoctanoyl-[acyl-carrier protein] <=> trans-Oct-2-enoyl-[acp]. (3R)-3-Hydroxyoctanoyl-[acyl-carrier protein] <=> trans-Oct-2-enoyl-[acp] + H2O (R04537, EC 4.2.1.59). Catalysed by 3-hydroxyacyl-[acyl-carrier-protein] dehydratase: fabZ.
Step 12: trans-Oct-2-enoyl-[acp] <=> Octanoyl-[acp]. Octanoyl-[acp] + NAD+ <=> trans-Oct-2-enoyl-[acp] + NADH + H+ (R04958, EC 1.3.1.9). Catalysed by enoyl-[acyl-carrier protein] reductase I: fabI; enoyl-[acyl-carrier protein] reductase / trans-2-enoyl-CoA reductase (NAD+): FLK61_40730. Alternatively: Octanoyl-[acp] + NADP+ <=> trans-Oct-2-enoyl-[acp] + NADPH + H+ (R04959, EC 1.3.1.10, 1.3.1.104). Catalysed by enoyl-[acyl-carrier protein] reductase I: fabI; enoyl-[acyl-carrier protein] reductase III: fabL.
Step 13: Octanoyl-[acp] + Malonyl-[acyl-carrier protein] => 3-Oxodecanoyl-[acp]. Octanoyl-[acp] + Malonyl-[acyl-carrier protein] <=> 3-Oxodecanoyl-[acp] + CO2 + Acyl-carrier protein (R04960, EC 2.3.1.179). Catalysed by 3-oxoacyl-[acyl-carrier-protein] synthase II: fabF.
Step 14: 3-Oxodecanoyl-[acp] <=> (3R)-3-Hydroxydecanoyl-[acyl-carrier protein]. (3R)-3-Hydroxydecanoyl-[acyl-carrier protein] + NADP+ <=> 3-Oxodecanoyl-[acp] + NADPH (R04534, EC 1.1.1.100). Catalysed by 3-oxoacyl-[acyl-carrier protein] reductase: FLK61_25410, FLK61_32255, fabG, FLK61_35915.
Step 15: (3R)-3-Hydroxydecanoyl-[acyl-carrier protein] <=> trans-Dec-2-enoyl-[acp]. (3R)-3-Hydroxydecanoyl-[acyl-carrier protein] <=> trans-Dec-2-enoyl-[acp] + H2O (R04535, EC 4.2.1.59). Catalysed by 3-hydroxyacyl-[acyl-carrier-protein] dehydratase: fabZ.
Step 16: trans-Dec-2-enoyl-[acp] <=> Decanoyl-[acp]. Decanoyl-[acp] + NAD+ <=> trans-Dec-2-enoyl-[acp] + NADH + H+ (R04961, EC 1.3.1.9). Catalysed by enoyl-[acyl-carrier protein] reductase I: fabI; enoyl-[acyl-carrier protein] reductase / trans-2-enoyl-CoA reductase (NAD+): FLK61_40730. Alternatively: Decanoyl-[acp] + NADP+ <=> trans-Dec-2-enoyl-[acp] + NADPH + H+ (R04962, EC 1.3.1.10, 1.3.1.104). Catalysed by enoyl-[acyl-carrier protein] reductase I: fabI; enoyl-[acyl-carrier protein] reductase III: fabL.
Step 17: Decanoyl-[acp] + Malonyl-[acyl-carrier protein] => 3-Oxododecanoyl-[acp]. Decanoyl-[acp] + Malonyl-[acyl-carrier protein] <=> 3-Oxododecanoyl-[acp] + CO2 + Acyl-carrier protein (R04963, EC 2.3.1.179). Catalysed by 3-oxoacyl-[acyl-carrier-protein] synthase II: fabF.
Step 18: 3-Oxododecanoyl-[acp] <=> (3R)-3-Hydroxydodecanoyl-[acyl-carrier protein]. (3R)-3-Hydroxydodecanoyl-[acyl-carrier protein] + NADP+ <=> 3-Oxododecanoyl-[acp] + NADPH + H+ (R04964, EC 1.1.1.100). Catalysed by 3-oxoacyl-[acyl-carrier protein] reductase: FLK61_25410, FLK61_32255, fabG, FLK61_35915.
Step 19: (3R)-3-Hydroxydodecanoyl-[acyl-carrier protein] <=> trans-Dodec-2-enoyl-[acp]. (3R)-3-Hydroxydodecanoyl-[acyl-carrier protein] <=> trans-Dodec-2-enoyl-[acp] + H2O (R04965, EC 4.2.1.59). Catalysed by 3-hydroxyacyl-[acyl-carrier-protein] dehydratase: fabZ.
Step 20: trans-Dodec-2-enoyl-[acp] <=> Dodecanoyl-[acyl-carrier protein]. Dodecanoyl-[acyl-carrier protein] + NAD+ <=> trans-Dodec-2-enoyl-[acp] + NADH + H+ (R04724, EC 1.3.1.9). Catalysed by enoyl-[acyl-carrier protein] reductase I: fabI; enoyl-[acyl-carrier protein] reductase / trans-2-enoyl-CoA reductase (NAD+): FLK61_40730. Alternatively: Dodecanoyl-[acyl-carrier protein] + NADP+ <=> trans-Dodec-2-enoyl-[acp] + NADPH + H+ (R04725, EC 1.3.1.10, 1.3.1.104). Catalysed by enoyl-[acyl-carrier protein] reductase I: fabI; enoyl-[acyl-carrier protein] reductase III: fabL.
Step 21: Dodecanoyl-[acyl-carrier protein] + Malonyl-[acyl-carrier protein] => 3-Oxotetradecanoyl-[acp]. Dodecanoyl-[acyl-carrier protein] + Malonyl-[acyl-carrier protein] <=> 3-Oxotetradecanoyl-[acp] + CO2 + Acyl-carrier protein (R04726, EC 2.3.1.179). Catalysed by 3-oxoacyl-[acyl-carrier-protein] synthase II: fabF.
Step 22: 3-Oxotetradecanoyl-[acp] <=> (3R)-3-Hydroxytetradecanoyl-[acyl-carrier protein]. (3R)-3-Hydroxytetradecanoyl-[acyl-carrier protein] + NADP+ <=> 3-Oxotetradecanoyl-[acp] + NADPH + H+ (R04566, EC 1.1.1.100). Catalysed by 3-oxoacyl-[acyl-carrier protein] reductase: FLK61_25410, FLK61_32255, fabG, FLK61_35915.
Step 23: (3R)-3-Hydroxytetradecanoyl-[acyl-carrier protein] <=> trans-Tetradec-2-enoyl-[acp]. (3R)-3-Hydroxytetradecanoyl-[acyl-carrier protein] <=> trans-Tetradec-2-enoyl-[acp] + H2O (R04568, EC 4.2.1.59). Catalysed by 3-hydroxyacyl-[acyl-carrier-protein] dehydratase: fabZ.
Step 24: trans-Tetradec-2-enoyl-[acp] <=> Tetradecanoyl-[acp]. Tetradecanoyl-[acp] + NAD+ <=> trans-Tetradec-2-enoyl-[acp] + NADH + H+ (R04966, EC 1.3.1.9). Catalysed by enoyl-[acyl-carrier protein] reductase I: fabI; enoyl-[acyl-carrier protein] reductase / trans-2-enoyl-CoA reductase (NAD+): FLK61_40730. Alternatively: Tetradecanoyl-[acp] + NADP+ <=> trans-Tetradec-2-enoyl-[acp] + NADPH + H+ (R04967, EC 1.3.1.10, 1.3.1.104). Catalysed by enoyl-[acyl-carrier protein] reductase I: fabI; enoyl-[acyl-carrier protein] reductase III: fabL.
Step 25: Tetradecanoyl-[acp] + Malonyl-[acyl-carrier protein] => 3-Oxohexadecanoyl-[acp]. Tetradecanoyl-[acp] + Malonyl-[acyl-carrier protein] <=> 3-Oxohexadecanoyl-[acp] + CO2 + Acyl-carrier protein (R04968, EC 2.3.1.179). Catalysed by 3-oxoacyl-[acyl-carrier-protein] synthase II: fabF.
Step 26: 3-Oxohexadecanoyl-[acp] <=> (3R)-3-Hydroxypalmitoyl-[acyl-carrier protein]. (3R)-3-Hydroxypalmitoyl-[acyl-carrier protein] + NADP+ <=> 3-Oxohexadecanoyl-[acp] + NADPH + H+ (R04543, EC 1.1.1.100). Catalysed by 3-oxoacyl-[acyl-carrier protein] reductase: FLK61_25410, FLK61_32255, fabG, FLK61_35915.
Step 27: (3R)-3-Hydroxypalmitoyl-[acyl-carrier protein] <=> trans-Hexadec-2-enoyl-[acp]. (3R)-3-Hydroxypalmitoyl-[acyl-carrier protein] <=> trans-Hexadec-2-enoyl-[acp] + H2O (R04544, EC 4.2.1.59). Catalysed by 3-hydroxyacyl-[acyl-carrier-protein] dehydratase: fabZ.
Step 28: trans-Hexadec-2-enoyl-[acp] <=> Hexadecanoyl-[acp]. Hexadecanoyl-[acp] + NAD+ <=> trans-Hexadec-2-enoyl-[acp] + NADH + H+ (R04969, EC 1.3.1.9). Catalysed by enoyl-[acyl-carrier protein] reductase I: fabI; enoyl-[acyl-carrier protein] reductase / trans-2-enoyl-CoA reductase (NAD+): FLK61_40730. Alternatively: Hexadecanoyl-[acp] + NADP+ <=> trans-Hexadec-2-enoyl-[acp] + NADPH + H+ (R04970, EC 1.3.1.10, 1.3.1.104). Catalysed by enoyl-[acyl-carrier protein] reductase I: fabI; enoyl-[acyl-carrier protein] reductase III: fabL.

## Reaction sequence 2 (genes listed for only part of it)
Step 1: Acetyl-CoA <=> Malonyl-CoA. ATP + Acetyl-CoA + HCO3- <=> ADP + Orthophosphate + Malonyl-CoA (R00742, EC 6.4.1.2). Catalysed by acetyl-CoA carboxylase, biotin carboxylase subunit: FLK61_28710, accC (FLK61_30020); acetyl-CoA carboxylase carboxyl transferase subunit alpha: accA (FLK61_35845); acetyl-CoA carboxylase carboxyl transferase subunit beta: FLK61_35850; acetyl-CoA carboxylase biotin carboxyl carrier protein: FLK61_28715, accB (FLK61_30015).
Step 2: Malonyl-CoA => Malonyl-[acyl-carrier protein]. Malonyl-CoA + Acyl-carrier protein <=> CoA + Malonyl-[acyl-carrier protein] (R01626, EC 2.3.1.39). Catalysed by [acyl-carrier-protein] S-malonyltransferase: fabD (FLK61_32760).
Step 3: From the substrate of step 1: Acetyl-CoA => Acetyl-[acyl-carrier protein]. Reaction R01624. No gene is listed for this step.
Step 4: Acetyl-[acyl-carrier protein] + Malonyl-[acyl-carrier protein] => Acetoacetyl-[acp]. Reaction R04355 (fabF), as in step 1 of reaction sequence 1.
Alternative to steps 3-4: Acetyl-CoA + Malonyl-[acyl-carrier protein] => Acetoacetyl-[acp]. Acetyl-CoA + Malonyl-[acyl-carrier protein] <=> Acetoacetyl-[acp] + CoA + CO2 (R10707, EC 2.3.1.180). Catalysed by 3-oxoacyl-[acyl-carrier-protein] synthase III: FLK61_34450.

## Further reactions
Hexadecanoic acid => Palmitoyl-CoA. ATP + Hexadecanoic acid + CoA <=> AMP + Palmitoyl-CoA + Diphosphate (R01280, EC 6.2.1.3). Catalysed by long-chain-fatty-acid---CoA ligase: FLK61_35595, FLK61_35600.
Acyl-[acyl-carrier protein] + Malonyl-[acyl-carrier protein] => 3-Oxoacyl-[acyl-carrier protein]. Acyl-[acyl-carrier protein] + Malonyl-[acyl-carrier protein] <=> 3-Oxoacyl-[acyl-carrier protein] + CO2 + Acyl-carrier protein (R02768, EC 2.3.1.179). Catalysed by 3-oxoacyl-[acyl-carrier-protein] synthase II: fabF.
3-Oxoacyl-[acyl-carrier protein] <=> (3R)-3-Hydroxyacyl-[acyl-carrier protein]. (3R)-3-Hydroxyacyl-[acyl-carrier protein] + NADP+ <=> 3-Oxoacyl-[acyl-carrier protein] + NADPH + H+ (R02767, EC 1.1.1.100). Catalysed by 3-oxoacyl-[acyl-carrier protein] reductase: FLK61_25410, FLK61_32255, fabG, FLK61_35915.
(3R)-3-Hydroxyacyl-[acyl-carrier protein] <=> trans-2,3-Dehydroacyl-[acyl-carrier protein]. (3R)-3-Hydroxyacyl-[acyl-carrier protein] <=> trans-2,3-Dehydroacyl-[acyl-carrier protein] + H2O (R10208, EC 4.2.1.59). Catalysed by 3-hydroxyacyl-[acyl-carrier-protein] dehydratase: fabZ.
trans-2,3-Dehydroacyl-[acyl-carrier protein] <=> Acyl-[acyl-carrier protein]. Acyl-[acyl-carrier protein] + NAD+ <=> trans-2,3-Dehydroacyl-[acyl-carrier protein] + NADH + H+ (R01403, EC 1.3.1.9). Catalysed by enoyl-[acyl-carrier protein] reductase I: fabI; enoyl-[acyl-carrier protein] reductase / trans-2-enoyl-CoA reductase (NAD+): FLK61_40730.
trans-2,3-Dehydroacyl-[acyl-carrier protein] <=> Acyl-[acyl-carrier protein]. Acyl-[acyl-carrier protein] + NADP+ <=> trans-2,3-Dehydroacyl-[acyl-carrier protein] + NADPH + H+ (R01404, EC 1.3.1.10, 1.3.1.104). Catalysed by enoyl-[acyl-carrier protein] reductase I: fabI; enoyl-[acyl-carrier protein] reductase III: fabL.
Hexadecanoyl-[acp] + Malonyl-[acyl-carrier protein] => 3-Oxostearoyl-[acp]. Hexadecanoyl-[acp] + Malonyl-[acyl-carrier protein] <=> 3-Oxostearoyl-[acp] + Acyl-carrier protein + CO2 (R07762, EC 2.3.1.179). Catalysed by 3-oxoacyl-[acyl-carrier-protein] synthase II: fabF.
3-Oxostearoyl-[acp] <=> (3R)-3-Hydroxyoctadecanoyl-[acyl-carrier protein]. 3-Oxostearoyl-[acp] + NADPH + H+ <=> (3R)-3-Hydroxyoctadecanoyl-[acyl-carrier protein] + NADP+ (R07763, EC 1.1.1.100). Catalysed by 3-oxoacyl-[acyl-carrier protein] reductase: FLK61_25410, FLK61_32255, fabG, FLK61_35915.
(3R)-3-Hydroxyoctadecanoyl-[acyl-carrier protein] <=> (2E)-Octadecenoyl-[acp]. (3R)-3-Hydroxyoctadecanoyl-[acyl-carrier protein] <=> (2E)-Octadecenoyl-[acp] + H2O (R07764, EC 2.3.1.-, 4.2.1.-). Catalysed by 3-hydroxyacyl-[acyl-carrier-protein] dehydratase: fabZ.
(2E)-Octadecenoyl-[acp] <=> Octadecanoyl-[acyl-carrier protein]. (2E)-Octadecenoyl-[acp] + NADH + H+ <=> Octadecanoyl-[acyl-carrier protein] + NAD+ (R07765, EC 1.3.1.9). Catalysed by enoyl-[acyl-carrier protein] reductase I: fabI.
Long-chain fatty acid => Long-chain acyl-CoA. ATP + Long-chain fatty acid + CoA <=> AMP + Diphosphate + Long-chain acyl-CoA (R00390, EC 6.2.1.3). Catalysed by long-chain-fatty-acid---CoA ligase: FLK61_35595, FLK61_35600.

## Other genes on the map
acpP (FLK61_32750): acyl carrier protein [K02078]

Name of this pathway: Fatty acid biosynthesis - Paenalkalicoccus suaedae
KEGG pathway psua00061
Class: Metabolism > Lipid metabolism

## Modules complete in this genome
beta-Oxidation, acyl-CoA synthesis (M00086)
Fatty acid biosynthesis, initiation (M00082)
Fatty acid biosynthesis, elongation (M00083)
